Purine catabolism in Bacteroides uniformis ERR2221281
Subsystem of AGORA2 Bacteroides uniformis ERR2221281, a genome-scale metabolic model of Bacteroides uniformis ERR2221281, version 2.01. It holds 8 reactions and 7 genes.

1. 5aizc decarboxylase (5AIZCDC), EC 4.1.1.21
   5-amino-1-(5-phospho-D-ribosyl)imidazole-4-carboxylate + H+ => 5-amino-1-(5-phospho-D-ribosyl)imidazole + CO2  (cytosol)
   Genes: (unknown gene and ERR2221281.contigs.RAST.CDS.373) or ERR2221281.contigs.RAST.CDS.373

2. 5-Nucleotidase (IMP) (NTD11), EC 3.1.3.5, 3.1.3.99
   H2O + IMP => Inosine + phosphate  (cytosol)
   Genes: ERR2221281.contigs.RAST.CDS.773 or ERR2221281.contigs.RAST.CDS.2797 or ERR2221281.contigs.RAST.CDS.774

3. Purine-Nucleoside Phosphorylase (Inosine) (PUNP5), EC 2.4.2.1, 2.4.2.15
   Inosine + phosphate <=> Hypoxanthine + alpha-D-Ribose 1-phosphate  (cytosol)
   Genes: ERR2221281.contigs.RAST.CDS.1163 or ERR2221281.contigs.RAST.CDS.2479

4. Purine-Nucleoside Phosphorylase (Deoxyinosine) (PUNP6), EC 2.4.2.1, 2.4.2.4
   Deoxyinosine + phosphate <=> 2-Deoxy-D-ribose 1-phosphate + Hypoxanthine  (cytosol)
   Genes: ERR2221281.contigs.RAST.CDS.2479 or ERR2221281.contigs.RAST.CDS.1163

5. Purine-Nucleoside Phosphorylase (Deoxyadenosine) (PUNP2), EC 2.4.2.1
   2-deoxyadenosine + phosphate <=> 2-Deoxy-D-ribose 1-phosphate + Adenine  (cytosol)
   Genes: ERR2221281.contigs.RAST.CDS.2479 or ERR2221281.contigs.RAST.CDS.1163

6. Purine-Nucleoside Phosphorylase (Deoxyguanosine) (PUNP4), EC 2.4.2.1, 2.4.2.4
   Deoxyguanosine + phosphate <=> 2-Deoxy-D-ribose 1-phosphate + Guanine  (cytosol)
   Genes: ERR2221281.contigs.RAST.CDS.2479 or ERR2221281.contigs.RAST.CDS.1163

7. Purine-Nucleoside Phosphorylase (Guanosine) (PUNP3), EC 2.4.2.1, 2.4.2.15
   Guanosine + phosphate <=> Guanine + alpha-D-Ribose 1-phosphate  (cytosol)
   Genes: ERR2221281.contigs.RAST.CDS.2479 or ERR2221281.contigs.RAST.CDS.1163

8. Xanthine phosphoribosyltransferase, reversible (XPPTr), EC 2.4.2.22, 2.4.2.8
   Diphosphate + Xanthosine 5-phosphate <=> 5-Phospho-alpha-D-ribose 1-diphosphate + Xanthine  (cytosol)
   Genes: ERR2221281.contigs.RAST.CDS.1698

Genes: ERR2221281.contigs.RAST.CDS.373, ERR2221281.contigs.RAST.CDS.773, ERR2221281.contigs.RAST.CDS.2797, ERR2221281.contigs.RAST.CDS.774, ERR2221281.contigs.RAST.CDS.2479, ERR2221281.contigs.RAST.CDS.1163, ERR2221281.contigs.RAST.CDS.1698